SLC39A10: predicted functional interactions
Reactome functional interaction network. Organism: Homo sapiens.

SLC39A10 has a predicted functional interaction (classifier score) with SLC39A5 (0.91), SLC39A9 (0.93).